NAD metabolism in Proteus penneri ATCC 35198
Subsystem of AGORA2 Proteus penneri ATCC 35198, a genome-scale metabolic model of Proteus penneri ATCC 35198, version 2.01. It holds 14 reactions and 23 genes.
Reactions are grouped by the subsystem they have in other AGORA2 strains.

- ATP + Nicotinamide adenine dinucleotide → ADP + proton + Nicotinamide adenine dinucleotide phosphate in the cytoplasm. NAD Kinase (EC 2.7.1.23), encoded by g.1703.peg.4430.
- dTTP + Nicotinamide adenine dinucleotide → dTDP + proton + Nicotinamide adenine dinucleotide phosphate in the cytoplasm. NAD kinase (dTTP) (EC 2.7.1.23), encoded by g.1703.peg.4430.
- ATP + proton + NMN → Nicotinamide adenine dinucleotide + Diphosphate in the cytoplasm. nicotinamide-nucleotide adenylyltransferase (EC 2.7.7.1, 2.7.7.18), encoded by g.1703.peg.2123 or g.1703.peg.2220 or g.1703.peg.4474.
- ADP + proton + NMN → ATP + N-Ribosylnicotinamide in the cytoplasm. NMN phosphatase (EC 3.1.3.2), encoded by g.1703.peg.2123 or g.1703.peg.2220 or g.1703.peg.1106 or g.1703.peg.1797.
- hydrogenphosphate + N-Ribosylnicotinamide ⇌ proton + Nicotinamide + alpha-D-Ribose 1-phosphate in the cytoplasm. Purine-Nucleoside Phosphorylase (EC 2.4.2.-, 2.4.2.1), encoded by g.1703.peg.2519.
- Water + Nicotinamide → Nicotinate + Ammonium in the cytoplasm. nicotinamidase (EC 3.5.1.19), encoded by g.1703.peg.2900.
- proton + Nicotinate + 5-Phospho-alpha-D-ribose 1-diphosphate → Nicotinate D-ribonucleotide + Diphosphate in the cytoplasm. NAPRTase (EC 2.4.2.11), encoded by g.1703.peg.3700 or g.1703.peg.3815 or g.1703.peg.3998 or g.1703.peg.3166.
- ATP + proton + Nicotinate D-ribonucleotide → Deamino-NAD+ + Diphosphate in the cytoplasm. Nicotinate-Nucleotide Adenylyltransferase (EC 2.7.7.1, 2.7.7.18), encoded by 471881.3.4648.peg.
- ATP + Deamino-NAD+ + Ammonium → AMP + proton + Nicotinamide adenine dinucleotide + Diphosphate in the cytoplasm. NAD synthase (nh3) (EC 6.3.1.5, 6.3.5.1), encoded by 471881.3.487.peg or 471881.3.488.peg.
- ATP + Deamino-NAD+ + L-glutamine + Water → AMP + L-glutamate + proton + Nicotinamide adenine dinucleotide + Diphosphate in the cytoplasm. NAD Synthase (Glutamine-Hydrolysing) (EC 6.3.5.1), encoded by g.1703.peg.4223 or g.1703.peg.4203.
- 5,6-Dimethylbenzimidazole + Nicotinate D-ribonucleotide → N1-(5-Phospho-alpha-D-ribosyl)-5,6-dimethylbenzimidazole + proton + Nicotinate in the cytoplasm. Nicotinate-nucleotide dimethylbenzimidazole phosphoribosyltransferase (EC 2.4.2.21), no gene assigned.
- proton + Nicotinate + alpha-D-Ribose 1-phosphate ⇌ Nicotinate D-ribonucleoside + hydrogenphosphate in the cytoplasm. nucleotide phosphatase (EC 2.4.2.1), encoded by g.1703.peg.2519.
- Water + Nicotinate D-ribonucleotide → Nicotinate D-ribonucleoside + hydrogenphosphate in the cytoplasm. Nicotinate D-Ribonucleotide Phosphohydrolase (EC 3.1.3.-, 3.1.3.5), encoded by g.1703.peg.614 or g.1703.peg.557 or g.1703.peg.1380.
- Nicotinamide adenine dinucleotide + Nicotinamide adenine dinucleotide phosphate - reduced ⇌ Nicotinamide adenine dinucleotide - reduced + Nicotinamide adenine dinucleotide phosphate in the cytoplasm. NAD(P) transhydrogenase (B-specific) (EC 1.6.1.1), encoded by g.1703.peg.574 or g.1703.peg.2390 or g.1703.peg.2491.

Genes: g.1703.peg.4430, 471881.3.487.peg, 471881.3.488.peg, g.1703.peg.4223, g.1703.peg.4203, g.1703.peg.3700, g.1703.peg.3815, g.1703.peg.3998, g.1703.peg.3166, g.1703.peg.2123, g.1703.peg.2220, g.1703.peg.4474, g.1703.peg.1106, g.1703.peg.1797, g.1703.peg.2900, 471881.3.4648.peg, g.1703.peg.2519, g.1703.peg.614, g.1703.peg.557, g.1703.peg.1380, g.1703.peg.574, g.1703.peg.2390, g.1703.peg.2491